Organism: Exiguobacterium chiriqhucha RW-2. Proteins placed by automatic annotation (unreviewed entries).

Sub-pathway: phosphatidylglycerol from CDP-diacylglycerol
Step 1 of 2: CDP-diacylglycerol--glycerol-3-phosphate 1-phosphatidyltransferase (EC 2.7.8.5). Genes: M467_06785 (U1LHV4)
  a CDP-1,2-diacyl-sn-glycerol + sn-glycerol 3-phosphate = a 1,2-diacyl-sn-glycero-3-phospho-(1'-sn-glycero-3'-phosphate) + CMP + H(+) [RHEA:12593]

Pathway: phosphatidylglycerol biosynthesis (phospholipid metabolism) in Exiguobacterium chiriqhucha RW-2.
